# Sulfur metabolism - Thiothrix winogradskyi
KEGG pathway twn00920
Organism: Thiothrix winogradskyi (Prokaryotes > Bacteria > other Gammaproteobacteria > Thiothrix)
Derived from the reference map by orthology, which does not show that the pathway is active here.
Class: Metabolism > Energy metabolism

Dissimilatory sulfate reduction, sulfate => H2S (module M00596, complete in this genome)
1) Sulfate <=> Adenylyl sulfate. ATP + Sulfate <=> Diphosphate + Adenylyl sulfate (R00529, EC 2.7.7.4). Catalysed by sulfate adenylyltransferase subunit 1: cysN (L2Y54_02200); sulfate adenylyltransferase subunit 2: cysD (L2Y54_02195); sulfate adenylyltransferase: sat (L2Y54_05780), L2Y54_06225.
2) Adenylyl sulfate <=> Sulfite. AMP + Sulfite + FAD <=> Adenylyl sulfate + FADH2 (R08553, EC 1.8.99.2). Catalysed by adenylylsulfate reductase, subunit A: aprA (L2Y54_05790); adenylylsulfate reductase, subunit B: aprB (L2Y54_05785).
3) Sulfite <=> Protein-trisulfide. Protein-trisulfide + NAD+ + 3 H2O <=> Protein dithiol + Sulfite + NADH + H+ (R00861, EC 1.8.1.22). Catalysed by dissimilatory sulfite reductase alpha subunit: dsrA (L2Y54_11490); dissimilatory sulfite reductase beta subunit: dsrB (L2Y54_11495); dissimilatory sulfite reductase flavoprotein subunit: L2Y54_11530.
4) Protein-trisulfide <=> Hydrogen sulfide. Hydrogen sulfide + Protein dithiol + 2 p-Benzoquinone <=> Protein-trisulfide + 2 Hydroquinone (R13227, EC 1.8.5.10). Catalysed by [DsrC]-trisulfide reductase subunit M: L2Y54_11520; [DsrC]-trisulfide reductase subunit K: L2Y54_11525; [DsrC]-trisulfide reductase subunit J: L2Y54_11535; [DsrC]-trisulfide reductase subunit O: L2Y54_11540; [DsrC]-trisulfide reductase subunit P: nrfD (L2Y54_11545).

Assimilatory sulfate reduction, sulfate => H2S (module M00176, partly present)
1) Sulfate <=> Adenylyl sulfate. Reaction R00529 (cysN, cysD, sat, L2Y54_06225), as in step 1 of module M00596.
2) Adenylyl sulfate => 3'-Phosphoadenylyl sulfate. Reaction R00509. No gene is listed for this step.
3) 3'-Phosphoadenylyl sulfate => Sulfite. Thioredoxin + 3'-Phosphoadenylyl sulfate <=> Thioredoxin disulfide + Sulfite + Adenosine 3',5'-bisphosphate (R02021, EC 1.8.4.8). Catalysed by phosphoadenosine phosphosulfate reductase: L2Y54_02185.
4) Sulfite <=> Hydrogen sulfide. Hydrogen sulfide + 3 NADP+ + 3 H2O <=> Sulfite + 3 NADPH + 3 H+ (R00858, EC 1.8.1.2). Catalysed by sulfite reductase (NADPH) flavoprotein alpha-component: L2Y54_02175; sulfite reductase (NADPH) hemoprotein beta-component: L2Y54_02190.

Further reactions
  L-Serine => O-Acetyl-L-serine. L-Serine + Acetyl-CoA <=> O-Acetyl-L-serine + CoA (R00586, EC 2.3.1.30). Catalysed by serine O-acetyltransferase: cysE (L2Y54_11090).
  Thiosulfate => Sulfate. Thiosulfate + 5 H2O + 8 Ferricytochrome c <=> 2 Sulfate + 8 Ferrocytochrome c + 10 H+ (R10151). Catalysed by L-cysteine S-thiosulfotransferase: soxA (L2Y54_05655), soxA (L2Y54_10175), soxA (L2Y54_11445); L-cysteine S-thiosulfotransferase: soxX (L2Y54_05670), soxX (L2Y54_10170), soxX (L2Y54_11440); S-sulfosulfanyl-L-cysteine sulfohydrolase: soxB (L2Y54_05615); sulfur-oxidizing protein SoxY: L2Y54_05470, soxY (L2Y54_05650), soxY (L2Y54_05665), soxY (L2Y54_10185); sulfur-oxidizing protein SoxZ: soxZ (L2Y54_05645), soxZ (L2Y54_05660), soxZ (L2Y54_10180).
  Hydrogen sulfide => Sulfur. Hydrogen sulfide + 2 Ferricytochrome c <=> Sulfur + 2 Ferrocytochrome c + 2 H+ (R09499, EC 1.8.2.3). Catalysed by sulfide dehydrogenase [flavocytochrome c] flavoprotein chain: L2Y54_06570, L2Y54_06620, L2Y54_15950, L2Y54_21270.
  3'-Phosphoadenylyl sulfate => Adenylyl sulfate. 3'-Phosphoadenylyl sulfate + H2O <=> Adenylyl sulfate + Orthophosphate (R00508, EC 3.1.3.7). Catalysed by 3'(2'), 5'-bisphosphate nucleotidase: cysQ (L2Y54_01085).
  O-Succinyl-L-homoserine + Hydrogen sulfide => Succinate + L-Homocysteine. O-Succinyl-L-homoserine + Hydrogen sulfide <=> L-Homocysteine + Succinate (R01288, EC 2.5.1.-). Catalysed by O-succinylhomoserine sulfhydrylase: L2Y54_10820.
  Hydrogen sulfide => Polysulfide. n Hydrogen sulfide + n Quinone <=> Polysulfide + n Hydroquinone (R10152, EC 1.8.5.4). Catalysed by sulfide:quinone oxidoreductase: L2Y54_07100.
  Sulfite => Sulfate. Sulfite + Quinone + H2O <=> Sulfate + Hydroquinone (R11487, EC 1.8.5.6). Catalysed by sulfite dehydrogenase (quinone) subunit SoeA: L2Y54_04105; sulfite dehydrogenase (quinone) subunit SoeB: L2Y54_04110; sulfite dehydrogenase (quinone) subunit SoeC: L2Y54_04115, L2Y54_04135.
  Thiosulfate => Sulfite. Thiosulfate + Cyanide ion <=> Sulfite + Thiocyanate (R01931, EC 2.8.1.1). Catalysed by thiosulfate/3-mercaptopyruvate sulfurtransferase: L2Y54_10165, L2Y54_20315.
  Sulfur => Hydrogen sulfide + Sulfite. 4 Sulfur + 4 H2O + Oxygen <=> 2 Hydrogen sulfide + 2 Sulfite (R07365, EC 1.13.11.55). Catalysed by sulfur oxygenase/reductase: L2Y54_03220.
  L-Homoserine => O-Succinyl-L-homoserine. Succinyl-CoA + L-Homoserine <=> CoA + O-Succinyl-L-homoserine (R01777, EC 2.3.1.46). Catalysed by homoserine O-succinyltransferase/O-acetyltransferase: L2Y54_15150.
  Trithionate + HO- + NAD+ + 2 H2O <=> 3 HSO3- + NADH + H+ (R00295, EC 1.8.1.22). Catalysed by dissimilatory sulfite reductase alpha subunit: dsrA; dissimilatory sulfite reductase beta subunit: dsrB; dissimilatory sulfite reductase flavoprotein subunit: L2Y54_11530.

Modules complete in this genome
  Sulfur oxidation, SOX system, thiosulfate => sulfate (M00595)
  Dissimilatory sulfate reduction, sulfate => H2S (M00596)
